One subsystem of Lelliottia_amnigena_S43_bc43_testmultiplegenomes (TheMEMOLab/SalmonMicrobialGenomeAtlas_SMGA), a genome-scale metabolic model of Lelliottia amnigena: 13 reactions and 45 genes.
The model file names no subsystems; reactions are grouped by the subsystem or pathway that their identifiers have in BiGG, VMH, KEGG or MetaCyc, so a group may be only a fragment of its pathway.

1. Acetyl phosphate phosphohydrolase, EC 3.6.1.7
   H2O + Acetyl phosphate → H+ + Phosphate + Acetate  (cytosol)
   Genes: Lelliottia_amnigena_S43_bc43__testmultiplegenomes.RAST.CDS.3154 or Lelliottia_amnigena_S43_bc43__testmultiplegenomes.RAST.CDS.3156 or Lelliottia_amnigena_S43_bc43__testmultiplegenomes.RAST.CDS.3155 or Lelliottia_amnigena_S43_bc43__testmultiplegenomes.RAST.CDS.7090

2. S lactaldehyde NAD plus oxidoreductase, EC 1.2.1.-, 1.2.1.21, 1.2.1.22
   H2O + NAD+ + L-Lactaldehyde ⇌ 2 H+ + NADH + L-Lactate  (cytosol)
   Genes: (Lelliottia_amnigena_S43_bc43__testmultiplegenomes.RAST.CDS.4986 or Lelliottia_amnigena_S43_bc43__testmultiplegenomes.RAST.CDS.4987) or (Lelliottia_amnigena_S43_bc43__testmultiplegenomes.RAST.CDS.8196 or Lelliottia_amnigena_S43_bc43__testmultiplegenomes.RAST.CDS.8194 or Lelliottia_amnigena_S43_bc43__testmultiplegenomes.RAST.CDS.8195) or (Lelliottia_amnigena_S43_bc43__testmultiplegenomes.RAST.CDS.394 or Lelliottia_amnigena_S43_bc43__testmultiplegenomes.RAST.CDS.395)

3. S Lactate ferricytochrome c 2 oxidoreductase, EC 1.1.2.3
   L-Lactate + 2 Ferricytochrome c-553 ⇌ 2 H+ + Pyruvate + 2 Ferrocytochrome c-553  (cytosol)
   Genes: Lelliottia_amnigena_S43_bc43__testmultiplegenomes.RAST.CDS.427 or Lelliottia_amnigena_S43_bc43__testmultiplegenomes.RAST.CDS.428

4. ATP pyruvate water phosphotransferase, EC 2.7.9.2
   ATP + H2O + Pyruvate → 3 H+ + Phosphate + AMP + Phosphoenolpyruvate  (cytosol)
   Genes: Lelliottia_amnigena_S43_bc43__testmultiplegenomes.RAST.CDS.7612 or Lelliottia_amnigena_S43_bc43__testmultiplegenomes.RAST.CDS.7615 or Lelliottia_amnigena_S43_bc43__testmultiplegenomes.RAST.CDS.7611 or Lelliottia_amnigena_S43_bc43__testmultiplegenomes.RAST.CDS.7613 or Lelliottia_amnigena_S43_bc43__testmultiplegenomes.RAST.CDS.7614

5. phosphate oxaloacetate carboxy lyase adding phosphatephosphoenolpyruvate forming, EC 4.1.1.31
   H+ + Phosphate + Oxaloacetate ⇌ H2O + CO2 + Phosphoenolpyruvate  (cytosol)
   Genes: Lelliottia_amnigena_S43_bc43__testmultiplegenomes.RAST.CDS.4920

6. Acetyl CoA formate C acetyltransferase, EC 2.3.1.54
   Pyruvate + CoA → Acetyl-CoA + Formate  (cytosol)
   Genes: Lelliottia_amnigena_S43_bc43__testmultiplegenomes.RAST.CDS.6828 or Lelliottia_amnigena_S43_bc43__testmultiplegenomes.RAST.CDS.6826 or Lelliottia_amnigena_S43_bc43__testmultiplegenomes.RAST.CDS.6827 or Lelliottia_amnigena_S43_bc43__testmultiplegenomes.RAST.CDS.3936 or Lelliottia_amnigena_S43_bc43__testmultiplegenomes.RAST.CDS.3937 or Lelliottia_amnigena_S43_bc43__testmultiplegenomes.RAST.CDS.3939 or Lelliottia_amnigena_S43_bc43__testmultiplegenomes.RAST.CDS.3935 or Lelliottia_amnigena_S43_bc43__testmultiplegenomes.RAST.CDS.3938 or Lelliottia_amnigena_S43_bc43__testmultiplegenomes.RAST.CDS.6967

7. acetyl CoA glyoxylate C acetyltransferase thioester hydrolysing carboxymethyl forming, EC 2.3.3.9, 4.1.3.2
   H2O + Acetyl-CoA + Glyoxylate → H+ + CoA + L-Malate  (cytosol)
   Genes: Lelliottia_amnigena_S43_bc43__testmultiplegenomes.RAST.CDS.252

8. S malate NAD plus oxidoreductase decarboxylating, EC 1.1.1.38, 1.1.1.39
   NAD+ + L-Malate → CO2 + Pyruvate + NADH  (cytosol)
   Genes: Lelliottia_amnigena_S43_bc43__testmultiplegenomes.RAST.CDS.1743 or Lelliottia_amnigena_S43_bc43__testmultiplegenomes.RAST.CDS.1744 or Lelliottia_amnigena_S43_bc43__testmultiplegenomes.RAST.CDS.1742

9. Lactate NAD plus oxidoreductase, EC 1.1.1.28
   NAD+ + D-Lactate ⇌ H+ + Pyruvate + NADH  (cytosol)
   Genes: Lelliottia_amnigena_S43_bc43__testmultiplegenomes.RAST.CDS.8141 or Lelliottia_amnigena_S43_bc43__testmultiplegenomes.RAST.CDS.1202 or Lelliottia_amnigena_S43_bc43__testmultiplegenomes.RAST.CDS.1201

10. S Malate NADP plus oxidoreductaseoxaloacetate decarboxylating, EC 1.1.1.40
   NADP+ + L-Malate → CO2 + Pyruvate + NADPH  (cytosol)
   Genes: Lelliottia_amnigena_S43_bc43__testmultiplegenomes.RAST.CDS.2665 or Lelliottia_amnigena_S43_bc43__testmultiplegenomes.RAST.CDS.2666 or Lelliottia_amnigena_S43_bc43__testmultiplegenomes.RAST.CDS.2667

11. S Malate acceptor oxidoreductase, EC 1.1.5.4
   H+ + FAD + L-Malate ⇌ Oxaloacetate + FADH2  (cytosol)
   Genes: Lelliottia_amnigena_S43_bc43__testmultiplegenomes.RAST.CDS.1282 or Lelliottia_amnigena_S43_bc43__testmultiplegenomes.RAST.CDS.1285 or Lelliottia_amnigena_S43_bc43__testmultiplegenomes.RAST.CDS.1284 or Lelliottia_amnigena_S43_bc43__testmultiplegenomes.RAST.CDS.1281 or Lelliottia_amnigena_S43_bc43__testmultiplegenomes.RAST.CDS.1283

12. S Lactoylglutathione hydrolase, EC 3.1.2.6
   H2O + lgt_S → H+ + Reduced glutathione + D-Lactate  (cytosol)
   Genes: Lelliottia_amnigena_S43_bc43__testmultiplegenomes.RAST.CDS.5932

13. S Lactoylglutathione methylglyoxal lyase isomerizing, EC 4.4.1.5
   lgt_S ⇌ Reduced glutathione + Methylglyoxal  (cytosol)
   Genes: Lelliottia_amnigena_S43_bc43__testmultiplegenomes.RAST.CDS.7708

Genes: Lelliottia_amnigena_S43_bc43__testmultiplegenomes.RAST.CDS.427, Lelliottia_amnigena_S43_bc43__testmultiplegenomes.RAST.CDS.428, Lelliottia_amnigena_S43_bc43__testmultiplegenomes.RAST.CDS.7612, Lelliottia_amnigena_S43_bc43__testmultiplegenomes.RAST.CDS.7615, Lelliottia_amnigena_S43_bc43__testmultiplegenomes.RAST.CDS.7611, Lelliottia_amnigena_S43_bc43__testmultiplegenomes.RAST.CDS.7613, Lelliottia_amnigena_S43_bc43__testmultiplegenomes.RAST.CDS.7614, Lelliottia_amnigena_S43_bc43__testmultiplegenomes.RAST.CDS.6828, Lelliottia_amnigena_S43_bc43__testmultiplegenomes.RAST.CDS.6826, Lelliottia_amnigena_S43_bc43__testmultiplegenomes.RAST.CDS.6827, Lelliottia_amnigena_S43_bc43__testmultiplegenomes.RAST.CDS.3936, Lelliottia_amnigena_S43_bc43__testmultiplegenomes.RAST.CDS.3937, Lelliottia_amnigena_S43_bc43__testmultiplegenomes.RAST.CDS.3939, Lelliottia_amnigena_S43_bc43__testmultiplegenomes.RAST.CDS.3935, Lelliottia_amnigena_S43_bc43__testmultiplegenomes.RAST.CDS.3938, Lelliottia_amnigena_S43_bc43__testmultiplegenomes.RAST.CDS.6967, Lelliottia_amnigena_S43_bc43__testmultiplegenomes.RAST.CDS.1743, Lelliottia_amnigena_S43_bc43__testmultiplegenomes.RAST.CDS.1744, Lelliottia_amnigena_S43_bc43__testmultiplegenomes.RAST.CDS.1742, Lelliottia_amnigena_S43_bc43__testmultiplegenomes.RAST.CDS.2665, Lelliottia_amnigena_S43_bc43__testmultiplegenomes.RAST.CDS.2666, Lelliottia_amnigena_S43_bc43__testmultiplegenomes.RAST.CDS.2667, Lelliottia_amnigena_S43_bc43__testmultiplegenomes.RAST.CDS.3154, Lelliottia_amnigena_S43_bc43__testmultiplegenomes.RAST.CDS.3156, Lelliottia_amnigena_S43_bc43__testmultiplegenomes.RAST.CDS.3155, Lelliottia_amnigena_S43_bc43__testmultiplegenomes.RAST.CDS.7090, Lelliottia_amnigena_S43_bc43__testmultiplegenomes.RAST.CDS.4920, Lelliottia_amnigena_S43_bc43__testmultiplegenomes.RAST.CDS.252, Lelliottia_amnigena_S43_bc43__testmultiplegenomes.RAST.CDS.8141, Lelliottia_amnigena_S43_bc43__testmultiplegenomes.RAST.CDS.1202, Lelliottia_amnigena_S43_bc43__testmultiplegenomes.RAST.CDS.1201, Lelliottia_amnigena_S43_bc43__testmultiplegenomes.RAST.CDS.1282, Lelliottia_amnigena_S43_bc43__testmultiplegenomes.RAST.CDS.1285, Lelliottia_amnigena_S43_bc43__testmultiplegenomes.RAST.CDS.1284, Lelliottia_amnigena_S43_bc43__testmultiplegenomes.RAST.CDS.1281, Lelliottia_amnigena_S43_bc43__testmultiplegenomes.RAST.CDS.1283, Lelliottia_amnigena_S43_bc43__testmultiplegenomes.RAST.CDS.4986, Lelliottia_amnigena_S43_bc43__testmultiplegenomes.RAST.CDS.4987, Lelliottia_amnigena_S43_bc43__testmultiplegenomes.RAST.CDS.8196, Lelliottia_amnigena_S43_bc43__testmultiplegenomes.RAST.CDS.8194, Lelliottia_amnigena_S43_bc43__testmultiplegenomes.RAST.CDS.8195, Lelliottia_amnigena_S43_bc43__testmultiplegenomes.RAST.CDS.394, Lelliottia_amnigena_S43_bc43__testmultiplegenomes.RAST.CDS.395, Lelliottia_amnigena_S43_bc43__testmultiplegenomes.RAST.CDS.5932, Lelliottia_amnigena_S43_bc43__testmultiplegenomes.RAST.CDS.7708

Subsystem: Pyruvate metabolism